One subsystem of EMBL GEMs Bartonella florencae R4, a genome-scale metabolic model of Bartonella florencae R4: 8 reactions and 7 genes.
The model file names no subsystems; reactions are grouped by the subsystem or pathway that their identifiers have in BiGG, VMH, KEGG or MetaCyc, so a group may be only a fragment of its pathway.

1. Alanyl aminopeptidase (cys-gly), EC 3.4.13.18
   Cys-Gly + H2O -> L-Cysteine + Glycine  (cytosol)
   Genes: WP_019219724.1 or WP_034987761.1

2. Cysteine synthase  Thiosulfate, EC 2.5.1.47, 2.5.1.49, 4.2.99.8
   O-Acetyl-L-serine + Reduced thioredoxin + Thiosulfate <-> Acetate + L-Cysteine + H+ + Sulfite + Oxidized thioredoxin  (cytosol)

3. Sulfate adenyltransferase, EC 2.7.7.4
   ATP + GTP + H2O + Sulfate -> Adenosine 5'-phosphosulfate + GDP + Phosphate + Diphosphate  (cytosol)
   Genes: WP_019220285.1

4. Adenylyl-sulfate kinase, EC 2.7.1.25
   Adenosine 5'-phosphosulfate + ATP -> ADP + H+ + 3'-Phosphoadenylyl sulfate  (cytosol)

5. Phosphoadenylyl-sulfate reductase (thioredoxin), EC 1.8.4.8
   3'-Phosphoadenylyl sulfate + Reduced thioredoxin -> 2 H+ + Adenosine 3',5'-bisphosphate + Sulfite + Oxidized thioredoxin  (cytosol)
   Genes: WP_019219234.1

6. 3',5'-bisphosphate nucleotidase, EC 3.1.3.7
   H2O + Adenosine 3',5'-bisphosphate -> AMP + Phosphate  (cytosol)
   Genes: WP_019219882.1

7. Phosphoadenylyl-sulfate reductase (glutaredoxin), EC 1.8.4.8
   Glutaredoxin (reduced) + 3'-Phosphoadenylyl sulfate -> Glutaredoxin (oxidized) + 2 H+ + Adenosine 3',5'-bisphosphate + Sulfite  (cytosol)
   Genes: WP_019218748.1

8. Serine O-acetyltransferase, EC 2.3.1.30
   Acetyl-CoA + L-Serine <-> O-Acetyl-L-serine + CoA  (cytosol)
   Genes: WP_019218629.1

Genes: WP_019219724.1, WP_034987761.1, WP_019219882.1, WP_019219234.1, WP_019218748.1, WP_019220285.1, WP_019218629.1

Subsystem: Cysteine Metabolism